EMBL GEMs Tepidiphilus margaritifer DSM 15129: Alanine and Aspartate Metabolism
Organism: Tepidiphilus margaritifer DSM 15129
10 reactions and 9 genes.
The model file names no subsystems; reactions are grouped by the subsystem or pathway that their identifiers have in BiGG, VMH, KEGG or MetaCyc, so a group may be only a fragment of its pathway.

1. Alanine racemase (ALAR), EC 5.1.1.1
   L-Alanine <-> D-Alanine  (cytosol)
   Genes: WP_028874571.1

2. D-Amino acid dehydrogenase (DAAD), EC 1.4.99.1
   D-Alanine + FAD + H2O -> FADH2 + Ammonium + Pyruvate  (cytosol)
   Genes: WP_028874669.1

3. L-alanine transaminase (ALATA_L), EC 2.6.1.2
   2-Oxoglutarate + L-Alanine <-> L-Glutamate + Pyruvate  (cytosol)
   Genes: WP_028873739.1 or WP_051240828.1 or WP_083961954.1

4. Aspartate transaminase (ASPTA), EC 2.6.1.1
   2-Oxoglutarate + L-Aspartate <-> L-Glutamate + Oxaloacetate  (cytosol)
   Genes: WP_028873739.1 or WP_051240828.1 or WP_083961954.1

5. Aspartate semialdehyde dehydrogenase  irreversible (ASADi), EC 1.2.1.11
   4-Phospho-L-aspartate + H+ + NADPH -> L-Aspartate 4-semialdehyde + NADP+ + Phosphate  (cytosol)
   Genes: WP_028874829.1

6. L-asparaginase (ASNNpp), EC 3.5.1.38
   L-Asparagine + H2O -> L-Aspartate + Ammonium  (periplasm)
   Genes: WP_083961855.1

7. L-asparaginase (ASNN), EC 3.5.1.38
   L-Asparagine + H2O -> L-Aspartate + Ammonium  (cytosol)
   Genes: WP_083961855.1

8. Asparagine synthase (glutamine-hydrolysing) (ASNS1), EC 6.3.5.4
   L-Aspartate + ATP + L-Glutamine + H2O -> AMP + L-Asparagine + L-Glutamate + H+ + Diphosphate  (cytosol)
   Genes: WP_028874767.1

9. Asparagine synthetase (ASNS2), EC 6.3.1.1
   L-Aspartate + ATP + Ammonium -> AMP + L-Asparagine + H+ + Diphosphate  (cytosol)
   Genes: WP_083961855.1

10. L-aspartate oxidase (ASPO1), EC 1.4.3.2
   L-Aspartate + H2O + O2 -> Hydrogen peroxide + Ammonium + Oxaloacetate  (cytosol)
   Genes: WP_028875090.1

Genes: WP_028874571.1, WP_028873739.1, WP_051240828.1, WP_083961954.1, WP_028874829.1, WP_083961855.1, WP_028874767.1, WP_028875090.1, WP_028874669.1